2763669.3 (emmamglass/ProbioticsAndWomensHealth): Fluorobenzoate degradation
Organism: Qiania dongpingensis
3 reactions and 2 genes.
The model file names no subsystems; reactions are grouped by the subsystem or pathway that their identifiers have in BiGG, VMH, KEGG or MetaCyc, so a group may be only a fragment of its pathway.
The model names genes by KEGG entries, such as prv:G7070_17325. These are probably homologs, not this organism's own genes.

1. 4-fluoromuconolactone lyase (decyclizing), EC 5.5.1.1
   4-Fluoromuconolactone => 3-Fluoro-cis,cis-muconate + H+  (cytosol)
   Genes: prv:G7070_17325

2. 5-fluoromuconolactone lactonohydrolase, EC 3.1.1.45
   5-Fluoromuconolactone + H2O <=> F- + 2 H+ + Maleylacetate  (cytosol)
   Genes: llu:AKJ09_01258

3. 4-fluoromuconolactone lactonohydrolase, EC 3.1.1.45
   H2O + 4-Fluoromuconolactone <=> 2 H+ + F- + Maleylacetate  (cytosol)
   Genes: llu:AKJ09_01258